L-methionine biosynthesis via de novo pathway in Marinobacter lipolyticus SM19

Class: Amino-acid biosynthesis. Proteins placed by automatic annotation (unreviewed entries).

Sub-pathway: L-homoserine from L-aspartate
Step 1 of 3: aspartate kinase (EC 2.7.2.4). Genes: MARLIPOL_16304 (R8AXA6)
  L-aspartate + ATP = 4-phospho-L-aspartate + ADP [RHEA:23776]
Step 2 of 3: aspartate-semialdehyde dehydrogenase (EC 1.2.1.11). Genes: asd (MARLIPOL_07954, R8B261)
  L-aspartate 4-semialdehyde + phosphate + NADP(+) = 4-phospho-L-aspartate + NADPH + H(+) [RHEA:24284]
Step 3 of 3: homoserine dehydrogenase (EC 1.1.1.3). Genes: MARLIPOL_13544 (R8AYP6)
  L-homoserine + NAD(+) = L-aspartate 4-semialdehyde + NADH + H(+) [RHEA:15757]

Sub-pathway: O-succinyl-L-homoserine from L-homoserine
Step 1 of 1: homoserine O-succinyltransferase (EC 2.3.1.46). Genes: metX (MARLIPOL_15357, R8AXJ5)
  L-homoserine + succinyl-CoA = O-succinyl-L-homoserine + CoA [RHEA:22008]

Sub-pathway: L-homocysteine from O-succinyl-L-homoserine
Step 1 of 1. Genes: metZ (MARLIPOL_07899, R8B295)
  O-succinyl-L-homoserine + hydrogen sulfide = L-homocysteine + succinate [RHEA:27826]

Sub-pathway: L-methionine from L-homocysteine (MetE route)
Step 1 of 1: 5-methyltetrahydropteroyltriglutamate--homocysteine S-methyltransferase (EC 2.1.1.14). Genes: metE (MARLIPOL_17578, R8AWF8)
  5-methyltetrahydropteroyltri-L-glutamate + L-homocysteine = tetrahydropteroyltri-L-glutamate + L-methionine [RHEA:21196]

Sub-pathway: L-methionine from L-homocysteine (MetH route)
Step 1 of 1: methionine synthase (EC 2.1.1.13). Genes: metH (MARLIPOL_07774, R8B268)
  (6S)-5-methyl-5,6,7,8-tetrahydrofolate + L-homocysteine = (6S)-5,6,7,8-tetrahydrofolate + L-methionine [RHEA:11172]
